Organism: Utricularia gibba
Source: MapMan bin assignment (PLAZA 5.0)

Genes assigned to this bin (1):
- unitig_899.g15456

MapMan bin: Redox homeostasis > tocopherol biosynthesis > 4-hydroxyphenylpyruvate dioxygenase (HPPD)
Identifier: 10.6.2
Parent bin: Redox homeostasis > tocopherol biosynthesis
